Proline biosynthesis in Commensalibacter melissae AMU001

Genome GCF_003691365.1 (Alphaproteobacteria); 3 of 4 orthologous groups present.

- ProB, Glutamate 5-kinase (COG0263; EC 2.7.2.11): D9V35_RS07290 (WP_122123944.1, 382 aa)
  L-glutamate + ATP = L-glutamyl 5-phosphate + ADP
- ProA, Gamma-glutamyl phosphate reductase (COG0014; EC 1.2.1.41): D9V35_RS01075 (WP_122122946.1, 422 aa)
  L-glutamate 5-semialdehyde + phosphate + NADP(+) = L-glutamyl 5-phosphate + NADPH + H(+)
- ProC, Pyrroline-5-carboxylate reductase (COG0345; EC 1.5.1.2): D9V35_RS00985 (WP_122122932.1, 265 aa)
  (1) L-proline + NAD(+) = (S)-1-pyrroline-5-carboxylate + NADH + 2 H(+). (2) L-proline + NADP(+) = (S)-1-pyrroline-5-carboxylate + NADPH + 2 H(+)
Not found in this genome: OCDMu (COG2423)
